Clusters of the STRING functional association network
Organism: Nematostella vectensis

Endonuclease/exonuclease/phosphatase, and Endonuclease/exonuclease/phosphatase superfamily: v1g211767, v1g132248, v1g43080, v1g221296, v1g224559
Endonuclease-reverse transcriptase , and Endonuclease/exonuclease/phosphatase superfamily: v1g102453, v1g212253, v1g212886, v1g125607, v1g153109
Mixed, incl. Carbohydrate-binding WSC, and Snake toxin-like superfamily: v1g198603, v1g206329, v1g214092, v1g138027, v1g147015
Mixed, incl. Endonuclease-reverse transcriptase: v1g62840, v1g62874, v1g112617, v1g48022, v1g134192
Tetratricopeptide repeats: v1g198273, v1g152106, v1g240434, v1g201580, v1g37596, v1g93407, v1g242448, v1g205876, v1g104030, v1g207005, v1g64649, v1g119283, v1g120766, v1g123712, v1g216339, v1g216340, v1g246950, v1g128883, v1g216343, v1g247306, v1g218744, v1g218747, v1g218748, v1g137107, v1g219316, v1g248035, v1g219438, v1g221788, v1g221802, v1g221811, v1g221878, v1g221966, v1g221978, v1g222313, v1g222416, v1g222634, v1g223351, v1g223650, v1g223844, v1g223845, v1g224021, v1g224154, v1g225745, v1g9743, v1g49700
Tetratricopeptide repeats: v1g198273, v1g37596, v1g207005, v1g119283, v1g120766, v1g216340, v1g128883, v1g216343, v1g247306, v1g218748, v1g219316, v1g219438, v1g221788, v1g221811, v1g221878, v1g221966, v1g222313, v1g222634, v1g223351, v1g223650, v1g223844, v1g224021, v1g224154, v1g225745, v1g9743
Mixed, incl. Serpentine type 7TM GPCR chemoreceptor Srx, and Serpentine type 7TM GPCR chemoreceptor Srsx: v1g38577, v1g196573, v1g197525, v1g82573, v1g34540, v1g38327, v1g56331, v1g201440, v1g201567, v1g92824, v1g202043, v1g65521, v1g97413, v1g204048, v1g204195, v1g204419, v1g204471, v1g204506, v1g205452, v1g205809, v1g102635, v1g104802, v1g107495, v1g108981, v1g110144, v1g209222, v1g112149, v1g57361, v1g56483, v1g119905, v1g213730, v1g214108, v1g123739, v1g28225, v1g214807, v1g14306, v1g14899, v1g125963, v1g126146, v1g128833, v1g131951, v1g132024, v1g13560, v1g217844, v1g4953, v1g218310, v1g134525, v1g137563, v1g140336, v1g140871, v1g142447, v1g221162, v1g146413, v1g147035, v1g44501, v1g152271, v1g9397
Mixed, incl. Response to monoamine, and G protein-coupled peptide receptor activity: v1g38577, v1g82573, v1g34540, v1g38327, v1g201567, v1g202043, v1g65521, v1g97413, v1g204048, v1g204195, v1g204419, v1g204471, v1g204506, v1g110144, v1g112149, v1g57361, v1g56483, v1g119905, v1g213730, v1g123739, v1g14899, v1g125963, v1g132024, v1g217844, v1g4953, v1g218310, v1g134525, v1g221162, v1g44501
Mixed, incl. Response to monoamine, and G protein-coupled peptide receptor activity: v1g38577, v1g82573, v1g34540, v1g38327, v1g65521, v1g97413, v1g204048, v1g204195, v1g204419, v1g204471, v1g204506, v1g112149, v1g57361, v1g56483, v1g213730, v1g123739, v1g14899, v1g125963, v1g132024, v1g217844, v1g4953, v1g134525, v1g221162, v1g44501
Mixed, incl. Activation of phospholipase C activity, and G protein-coupled peptide receptor activity: v1g38577, v1g34540, v1g38327, v1g65521, v1g97413, v1g204048, v1g204195, v1g204419, v1g204471, v1g204506, v1g57361, v1g56483, v1g213730, v1g123739, v1g14899, v1g125963, v1g134525, v1g44501
Mixed, incl. Activation of phospholipase C activity, and Serpentine type 7TM GPCR chemoreceptor Srx: v1g38577, v1g38327, v1g65521, v1g97413, v1g204048, v1g204195, v1g204419, v1g213730, v1g123739, v1g125963, v1g134525
Mixed, incl. Activation of phospholipase C activity, and Serpentine type 7TM GPCR chemoreceptor Srx: v1g38327, v1g65521, v1g213730, v1g125963, v1g134525
Mixed, incl. Hormone-mediated signaling pathway, and Serpentine type 7TM GPCR chemoreceptor Srx: v1g34540, v1g204471, v1g57361, v1g56483, v1g14899
Tetratricopeptide repeats: v1g198273, v1g37596, v1g207005, v1g119283, v1g120766, v1g216340, v1g128883, v1g216343, v1g247306, v1g218748, v1g219438, v1g221788, v1g221878, v1g221966, v1g222634, v1g223844, v1g224021, v1g224154, v1g225745, v1g9743
Mixed, incl. Regulation of behavior, and G protein-coupled peptide receptor activity: v1g82573, v1g112149, v1g132024, v1g217844, v1g4953, v1g221162
Mixed, incl. Serpentine type 7TM GPCR chemoreceptor Srx, and Olfactory receptor: v1g196573, v1g197525, v1g56331, v1g201440, v1g92824, v1g205452, v1g205809, v1g102635, v1g104802, v1g107495, v1g108981, v1g209222, v1g214108, v1g28225, v1g214807, v1g14306, v1g126146, v1g128833, v1g131951, v1g13560, v1g137563, v1g140336, v1g140871, v1g142447, v1g146413, v1g147035, v1g152271, v1g9397
Mostly uncharacterized, incl. Olfactory receptor, and Response to monoamine: v1g196573, v1g197525, v1g56331, v1g92824, v1g205452, v1g104802, v1g107495, v1g209222, v1g214108, v1g28225, v1g126146, v1g128833, v1g131951, v1g13560, v1g137563, v1g140336, v1g140871, v1g146413, v1g147035, v1g152271, v1g9397
Mostly uncharacterized, incl. Olfactory receptor, and Response to monoamine: v1g196573, v1g104802, v1g107495, v1g209222, v1g214108, v1g28225, v1g126146, v1g137563, v1g140336, v1g140871, v1g146413, v1g147035, v1g9397
Mixed, incl. Serpentine type 7TM GPCR chemoreceptor Srx, and Domain first found in C1r, C1s, uEGF, and bone morphogenetic protein.: v1g107495, v1g214108, v1g28225, v1g137563, v1g140336, v1g146413, v1g9397
Tetratricopeptide repeats: v1g198273, v1g207005, v1g119283, v1g120766, v1g216340, v1g128883, v1g216343, v1g218748, v1g219438, v1g221788, v1g221878, v1g221966, v1g224154, v1g225745, v1g9743
Mixed, incl. Olfactory receptor, and Response to monoamine: v1g104802, v1g209222, v1g126146, v1g140871, v1g147035
PPR repeat, and Tetratricopeptide repeats: v1g198273, v1g207005, v1g119283, v1g216340, v1g216343, v1g218748, v1g219438, v1g221966, v1g224154, v1g225745
Mixed, incl. Domain first found in C1r, C1s, uEGF, and bone morphogenetic protein., and Serpentine type 7TM GPCR chemoreceptor Srx: v1g201440, v1g205809, v1g102635, v1g14306, v1g142447
Mostly uncharacterized, incl. Positive regulation of protein kinase C signaling, and Serpentine type 7TM GPCR chemoreceptor Srw: v1g79502, v1g197894, v1g64982, v1g66315, v1g109188, v1g110300, v1g209028, v1g113494, v1g24241, v1g55099, v1g220833, v1g142416
Mixed, incl. Positive regulation of protein kinase C signaling, and Serpentine type 7TM GPCR chemoreceptor Srsx: v1g197894, v1g64982, v1g110300, v1g209028, v1g113494, v1g24241, v1g142416
PPR repeat, and Tetratricopeptide repeats: v1g119283, v1g216340, v1g219438, v1g221966, v1g224154
Mixed, incl. Serpentine type 7TM GPCR chemoreceptor Srw, and G protein-coupled peptide receptor activity: v1g79502, v1g66315, v1g109188, v1g55099, v1g220833
Mixed, incl. G protein-coupled peptide receptor activity, and Serpentine type 7TM GPCR chemoreceptor Srx: v1g196476, v1g82580, v1g197632, v1g197895, v1g197923, v1g238699, v1g198401, v1g85861, v1g34191, v1g201170, v1g91081, v1g201371, v1g91936, v1g201446, v1g202669, v1g95925, v1g61476, v1g97538, v1g204980, v1g101730, v1g102782, v1g103243, v1g103257, v1g105813, v1g24914, v1g28065, v1g38219, v1g209900, v1g244410, v1g210535, v1g25511, v1g244851, v1g212429, v1g245559, v1g120097, v1g120331, v1g213261, v1g122235, v1g122295, v1g214079, v1g26719, v1g128422, v1g128665, v1g130462, v1g130469, v1g217554, v1g139930
Mostly uncharacterized, incl. Serpentine type 7TM GPCR chemoreceptor Srx, and Serpentine type 7TM GPCR chemoreceptor Srw: v1g196476, v1g82580, v1g197632, v1g197895, v1g197923, v1g238699, v1g198401, v1g85861, v1g34191, v1g91081, v1g201371, v1g91936, v1g201446, v1g202669, v1g95925, v1g204980, v1g101730, v1g105813, v1g24914, v1g28065, v1g38219, v1g244410, v1g25511, v1g212429, v1g245559, v1g120097, v1g120331, v1g213261, v1g122235, v1g214079, v1g26719, v1g128422, v1g128665, v1g130462, v1g130469, v1g217554
Mixed, incl. Serpentine type 7TM GPCR chemoreceptor Srx, and Serpentine type 7TM GPCR chemoreceptor Srw: v1g196476, v1g82580, v1g197923, v1g198401, v1g85861, v1g34191, v1g91081, v1g201371, v1g201446, v1g202669, v1g95925, v1g204980, v1g101730, v1g105813, v1g24914, v1g28065, v1g244410, v1g25511, v1g212429, v1g245559, v1g120097, v1g120331, v1g213261, v1g122235, v1g26719, v1g128422, v1g128665, v1g130469, v1g217554
Mixed, incl. Serpentine type 7TM GPCR chemoreceptor Srx, and Hormone-mediated signaling pathway: v1g196476, v1g82580, v1g197923, v1g91081, v1g95925, v1g28065, v1g25511, v1g120331, v1g213261, v1g26719, v1g128422
Mixed, incl. Serpentine type 7TM GPCR chemoreceptor Srx, and Serpentine type 7TM GPCR chemoreceptor Srsx: v1g197923, v1g95925, v1g120331, v1g213261, v1g26719, v1g128422
Mostly uncharacterized, incl. Homeobox protein, antennapedia type, conserved site, and Olfactory receptor: v1g198401, v1g85861, v1g34191, v1g201446, v1g204980, v1g101730, v1g105813, v1g244410, v1g245559, v1g120097, v1g122235, v1g128665, v1g130469, v1g217554
Olfactory receptor, and Serpentine type 7TM GPCR chemoreceptor Srsx: v1g34191, v1g204980, v1g128665, v1g130469, v1g217554
Mixed, incl. Homeobox protein, antennapedia type, conserved site, and Hormone-mediated signaling pathway: v1g85861, v1g101730, v1g244410, v1g245559, v1g122235
Mixed, incl. G protein-coupled peptide receptor activity, and Serpentine type 7TM GPCR chemoreceptor Srsx: v1g197632, v1g197895, v1g238699, v1g38219, v1g130462
Mostly uncharacterized, incl. Positive regulation of cilium-dependent cell motility, and Neuropeptide Y receptor family: v1g201170, v1g61476, v1g97538, v1g102782, v1g103243, v1g103257, v1g209900, v1g210535, v1g244851, v1g122295, v1g139930
Mixed, incl. Positive regulation of cilium-dependent cell motility, and Neuropeptide Y receptor family: v1g97538, v1g103243, v1g210535, v1g244851, v1g122295, v1g139930
Mixed, incl. Adenylate cyclase-activating G protein-coupled receptor signaling pathway, and G protein-coupled peptide receptor activity: v1g201170, v1g61476, v1g102782, v1g103257, v1g209900
Mixed, incl. Adenylate cyclase-activating G protein-coupled receptor signaling pathway, and Serpentine type 7TM GPCR chemoreceptor Srsx: v1g83028, v1g90203, v1g203367, v1g34518, v1g205268, v1g25137
